# Cellular respiration > oxidative phosphorylation > NADH dehydrogenase complex > non-core modules > component NduFS5

Organism: Brassica oleracea
Source: MapMan bin assignment (PLAZA 5.0)

Genes assigned to this bin (2):
- BolC4t21665H
- BolC6t38010H

Identifier: 2.4.1.4.4
Parent bin: Cellular respiration > oxidative phosphorylation > NADH dehydrogenase complex > non-core modules
